A KEGG organism pathway
Organism: Lactiplantibacillus argentoratensis (Prokaryotes > Bacteria > Bacilli > Lactiplantibacillus)
Derived from the reference map by orthology, which does not show that the pathway is active here.

Reaction sequence 1:
1. 5-Phospho-alpha-D-ribose 1-diphosphate <=> 1-(5-Phospho-D-ribosyl)-ATP. 1-(5-Phospho-D-ribosyl)-ATP + Diphosphate <=> ATP + 5-Phospho-alpha-D-ribose 1-diphosphate (R01071, EC 2.4.2.17). Catalysed by ATP phosphoribosyltransferase: LPA65_11170; ATP phosphoribosyltransferase regulatory subunit: hisZ (LPA65_11175).
2. 1-(5-Phospho-D-ribosyl)-ATP => Phosphoribosyl-AMP. 1-(5-Phospho-D-ribosyl)-ATP + H2O <=> Phosphoribosyl-AMP + Diphosphate (R04035, EC 3.6.1.31). Catalysed by phosphoribosyl-ATP pyrophosphohydrolase: LPA65_11135.
3. Phosphoribosyl-AMP => 5-(5-Phospho-D-ribosylaminoformimino)-1-(5-phosphoribosyl)-imidazole-4-carboxamide. Phosphoribosyl-AMP + H2O <=> 5-(5-Phospho-D-ribosylaminoformimino)-1-(5-phosphoribosyl)-imidazole-4-carboxamide (R04037, EC 3.5.4.19). Catalysed by phosphoribosyl-AMP cyclohydrolase: hisI (LPA65_11140).
4. 5-(5-Phospho-D-ribosylaminoformimino)-1-(5-phosphoribosyl)-imidazole-4-carboxamide <=> N-(5'-Phospho-D-1'-ribulosylformimino)-5-amino-1-(5''-phospho-D-ribosyl)-4-imidazolecarboxamide (R04640, EC 5.3.1.16). Catalysed by phosphoribosylformimino-5-aminoimidazole carboxamide ribotide isomerase: hisA (LPA65_11150).
5. N-(5'-Phospho-D-1'-ribulosylformimino)-5-amino-1-(5''-phospho-D-ribosyl)-4-imidazolecarboxamide => D-erythro-1-(Imidazol-4-yl)glycerol 3-phosphate. N-(5'-Phospho-D-1'-ribulosylformimino)-5-amino-1-(5''-phospho-D-ribosyl)-4-imidazolecarboxamide + L-Glutamine <=> D-erythro-1-(Imidazol-4-yl)glycerol 3-phosphate + 1-(5'-Phosphoribosyl)-5-amino-4-imidazolecarboxamide + L-Glutamate (R04558, EC 4.3.2.10). Catalysed by imidazole glycerol-phosphate synthase subunit HisF: hisF (LPA65_11145); imidazole glycerol-phosphate synthase subunit HisH: hisH (LPA65_11155).
6. D-erythro-1-(Imidazol-4-yl)glycerol 3-phosphate => 3-(Imidazol-4-yl)-2-oxopropyl phosphate. D-erythro-1-(Imidazol-4-yl)glycerol 3-phosphate <=> 3-(Imidazol-4-yl)-2-oxopropyl phosphate + H2O (R03457, EC 4.2.1.19). Catalysed by imidazoleglycerol-phosphate dehydratase: LPA65_11160.
7. 3-(Imidazol-4-yl)-2-oxopropyl phosphate <=> L-Histidinol phosphate. L-Histidinol phosphate + 2-Oxoglutarate <=> 3-(Imidazol-4-yl)-2-oxopropyl phosphate + L-Glutamate (R03243, EC 2.6.1.9). Catalysed by histidinol-phosphate aminotransferase: hisC (LPA65_11130).
8. L-Histidinol phosphate => L-Histidinol. L-Histidinol phosphate + H2O <=> L-Histidinol + Orthophosphate (R03013, EC 3.1.3.15). Catalysed by histidinol-phosphatase (PHP family): hisJ (LPA65_11180).
9. L-Histidinol => L-Histidinal. L-Histidinol + NAD+ <=> L-Histidinal + NADH + H+ (R03012, EC 1.1.1.23). Catalysed by histidinol dehydrogenase: hisD (LPA65_11165).
10. L-Histidinal => L-Histidine. L-Histidinal + H2O + NAD+ <=> L-Histidine + NADH + H+ (R01163, EC 1.1.1.23). Catalysed by histidinol dehydrogenase: hisD.

Further reactions:
  L-Glutamate + L-Cysteine => gamma-L-Glutamyl-L-cysteine. ATP + L-Glutamate + L-Cysteine <=> ADP + Orthophosphate + gamma-L-Glutamyl-L-cysteine (R00894, EC 6.3.2.2). Catalysed by glutamate---cysteine ligase: LPA65_09440.
  Urocanate => Dihydrourocanate. Dihydrourocanate + Acceptor <=> Urocanate + Reduced acceptor (R10330, EC 1.3.99.33). Catalysed by urocanate reductase: LPA65_05670, LPA65_15010.

This pathway is Histidine metabolism - Lactiplantibacillus argentoratensis.
KEGG pathway larg00340
Class: Metabolism > Amino acid metabolism

Modules complete in this genome:
  Histidine biosynthesis, PRPP => histidine (M00026)
